Organism: Citrus clementina
Source: MapMan bin assignment (PLAZA 5.0)

Genes assigned to this bin (1):
- LOC18032502 (uncharacterized LOC18032502)

MapMan bin: Cell cycle organisation > mitosis and meiosis > meiotic recombination > meiotic crossover > FIGL1-FLIP meiotic crossover regulator complex > component FLIP
Identifier: 13.3.5.5.5.2
Parent bin: Cell cycle organisation > mitosis and meiosis > meiotic recombination > meiotic crossover > FIGL1-FLIP meiotic crossover regulator complex
